Erbb3
Organism: Rattus norvegicus (translated from human by orthology)
Identifier: Q62799
Protein name: Receptor tyrosine-protein kinase erbB-3

Regulation collected from pathway and interaction resources:
Phosphorylation at Thr871 by Cdk5 [PhosphoSite, SIGNOR; PMID 12824184]
Phosphorylation at Ser1120 by Cdk5 [PhosphoSite, SIGNOR; PMID 12824184]
Phosphorylation at Tyr1273 by Egfr [SIGNOR; PMID 7929151]
Phosphorylation at Tyr1286 by Egfr [SIGNOR; PMID 7929151]